Photosynthesis > photophosphorylation > photosystem II > PS-II complex
Saccharum spontaneum, MapMan bin assignment (PLAZA 5.0)

Identifier: 1.1.1.2
Parent bin: Photosynthesis > photophosphorylation > photosystem II
Child terms with annotated genes: Photosynthesis > photophosphorylation > photosystem II > PS-II complex > component PsbTn (2); Photosynthesis > photophosphorylation > photosystem II > PS-II complex > component PsbW (4); Photosynthesis > photophosphorylation > photosystem II > PS-II complex > component PsbX (3); Photosynthesis > photophosphorylation > photosystem II > PS-II complex > component PsbY (2); Photosynthesis > photophosphorylation > photosystem II > PS-II complex > oxygen-evolving center (OEC) extrinsic components (10); Photosynthesis > photophosphorylation > photosystem II > PS-II complex > component PsbR (6)

Photosynthesis > photophosphorylation > photosystem II > PS-II complex > component PsbTn (2):
Sspon.04G0032490-1C Sspon.04G0032490-2D

Photosynthesis > photophosphorylation > photosystem II > PS-II complex > component PsbW (4):
- Sspon.03G0004670-1A
- Sspon.03G0004670-2B
- Sspon.07G0000840-1A
- Sspon.07G0000840-2D

Photosynthesis > photophosphorylation > photosystem II > PS-II complex > component PsbX (3):
Sspon.02G0001200-1A Sspon.02G0001200-2D Sspon.02G0001200-1P

Photosynthesis > photophosphorylation > photosystem II > PS-II complex > component PsbY (2):
Sspon.06G0012480-1A, Sspon.06G0012480-2B

Photosynthesis > photophosphorylation > photosystem II > PS-II complex > oxygen-evolving center (OEC) extrinsic components (10):
- Sspon.08G0003020-1A
- Sspon.08G0003020-1P
- Sspon.02G0006040-2B
- Sspon.02G0006040-3C
- Sspon.08G0003020-2B
- Sspon.02G0042610-2C
- Sspon.02G0042610-1B
- Sspon.08G0003020-3C
- Sspon.02G0006040-4D
- Sspon.02G0042610-1P

Photosynthesis > photophosphorylation > photosystem II > PS-II complex > component PsbR (6):
Sspon.06G0009590-3D, Sspon.03G0029620-2C, Sspon.06G0009590-1A, Sspon.06G0009590-2B, Sspon.02G0018310-1A, Sspon.02G0018310-3C
